Fatty acid metabolism in Acinonyx jubatus

Class: Lipid metabolism. Proteins placed by automatic annotation (unreviewed entries).

Member: unspecific monooxygenase (EC 1.14.14.1). Genes: LOC106987509 (A0A6J0A951)
  an organic molecule + reduced [NADPH--hemoprotein reductase] + O2 = an alcohol + oxidized [NADPH--hemoprotein reductase] + H2O + H(+) [RHEA:17149]
  (5Z,8Z,11Z,14Z,17Z)-eicosapentaenoate + reduced [NADPH--hemoprotein reductase] + O2 = 19-hydroxy-(5Z,8Z,11Z,14Z,17Z)-eicosapentaenoate + oxidized [NADPH--hemoprotein reductase] + H2O + H(+) [RHEA:39787]
  (5Z,8Z,11Z)-eicosatrienoate + reduced [NADPH--hemoprotein reductase] + O2 = 19-hydroxy-(5Z,8Z,11Z)-eicosatrienoate + oxidized [NADPH--hemoprotein reductase] + H2O + H(+) [RHEA:50076]
  dodecanoate + reduced [NADPH--hemoprotein reductase] + O2 = 11-hydroxydodecanoate + oxidized [NADPH--hemoprotein reductase] + H2O + H(+) [RHEA:39751]
  (4Z,7Z,10Z,13Z,16Z,19Z)-docosahexaenoate + reduced [NADPH--hemoprotein reductase] + O2 = 21-hydroxy-(4Z,7Z,10Z,13Z,16Z,19Z)-docosahexaenoate + oxidized [NADPH--hemoprotein reductase] + H2O + H(+) [RHEA:50088]
  tetradecanoate + reduced [NADPH--hemoprotein reductase] + O2 = 13-hydroxytetradecanoate + oxidized [NADPH--hemoprotein reductase] + H2O + H(+) [RHEA:50096]
Member. Genes: ACOT12 (A0A6J1XQP1)
  butanoyl-CoA + H2O = butanoate + CoA + H(+) [RHEA:40111]
Member: acetyl-CoA hydrolase (EC 3.1.2.1). Genes: ACOT12 (A0A6J1XQM0)
  butanoyl-CoA + H2O = butanoate + CoA + H(+) [RHEA:40111]
  hexanoyl-CoA + H2O = hexanoate + CoA + H(+) [RHEA:40115]
  acetyl-CoA + H2O = acetate + CoA + H(+) [RHEA:20289]
Other members. Genes: PEDS1 (A0A6J1YCM9)
